Organism: Flavobacterium lacus. Proteins placed by automatic annotation (unreviewed entries).

Sub-pathway: L-isoleucine from 2-oxobutanoate
Step 4 of 4: branched-chain-amino-acid transaminase (EC 2.6.1.42). Genes: B0I10_10854 (A0A328WN56)
  L-isoleucine + 2-oxoglutarate = (S)-3-methyl-2-oxopentanoate + L-glutamate [RHEA:24801]
  L-leucine + 2-oxoglutarate = 4-methyl-2-oxopentanoate + L-glutamate [RHEA:18321]
  L-valine + 2-oxoglutarate = 3-methyl-2-oxobutanoate + L-glutamate [RHEA:24813]

Pathway: L-isoleucine biosynthesis (amino-acid biosynthesis) in Flavobacterium lacus.
